3,4',5-trihydroxystilbene biosynthesis in Cuscuta campestris

Class: Phytoalexin biosynthesis. Proteins placed by automatic annotation (unreviewed entries).

Sub-pathway: 3,4',5-trihydroxystilbene from trans-4-coumarate
Step 1 of 2: 4-coumarate--CoA ligase (EC 6.2.1.12). Genes: CCAM_LOCUS36607 (A0A484N0P4), CCAM_LOCUS43182 (A0A484NM20)
  (E)-4-coumarate + ATP + CoA = (E)-4-coumaroyl-CoA + AMP + diphosphate [RHEA:19641]
Step 1 of 2: 4-coumarate--CoA ligase (EC 6.2.1.12). Genes: CCAM_LOCUS8593 (A0A484KUJ7), CCAM_LOCUS22718 (A0A484LWP4), CCAM_LOCUS29031 (A0A484MEV7)
  (E)-4-coumarate + ATP + CoA = (E)-4-coumaroyl-CoA + AMP + diphosphate [RHEA:19641]
  (E)-4-coumarate + ATP + H(+) = (E)-4-coumaroyl-AMP + diphosphate [RHEA:72419]
  (E)-4-coumaroyl-AMP + CoA = (E)-4-coumaroyl-CoA + AMP + H(+) [RHEA:72423]

Not placed at a step:
Member: long-chain-fatty-acid--CoA ligase (EC 6.2.1.3). Genes: CCAM_LOCUS1350 (A0A484K733), CCAM_LOCUS9656 (A0A484KRC9), CCAM_LOCUS10467 (A0A484KRT4), CCAM_LOCUS10125 (A0A484KXY4), CCAM_LOCUS15630 (A0A484LC48), CCAM_LOCUS22866 (A0A484LX10), CCAM_LOCUS32352 (A0A484MQW4), CCAM_LOCUS40517 (A0A484NBE8)
  a long-chain fatty acid + ATP + CoA = a long-chain fatty acyl-CoA + AMP + diphosphate [RHEA:15421]
Member: acetate--CoA ligase (EC 6.2.1.1). Genes: CCAM_LOCUS32283 (A0A484MPT4)
  acetate + ATP + CoA = acetyl-CoA + AMP + diphosphate [RHEA:23176]
Other members. Genes: CCAM_LOCUS249 (A0A484JYT7), CCAM_LOCUS81 (A0A484K1N4), CCAM_LOCUS3889 (A0A484K8N7), CCAM_LOCUS2300 (A0A484K9L8), CCAM_LOCUS5877 (A0A484KDW3), CCAM_LOCUS6394 (A0A484KIE1), CCAM_LOCUS6395 (A0A484KN94), CCAM_LOCUS8604 (A0A484KQB5), CCAM_LOCUS9013 (A0A484KVQ8), CCAM_LOCUS10875 (A0A484KZ99), CCAM_LOCUS14688 (A0A484L940), CCAM_LOCUS17293 (A0A484LGQ5), CCAM_LOCUS17294 (A0A484LHM8), CCAM_LOCUS17626 (A0A484LHM9), CCAM_LOCUS18670 (A0A484LKR8), CCAM_LOCUS19573 (A0A484LNG9), CCAM_LOCUS22797 (A0A484LWV4), CCAM_LOCUS23248 (A0A484LY33), CCAM_LOCUS23701 (A0A484LZW8), CCAM_LOCUS25079 (A0A484M3H2), CCAM_LOCUS29933 (A0A484MI19), CCAM_LOCUS29932 (A0A484MJE8), CCAM_LOCUS33749 (A0A484MSQ7), CCAM_LOCUS35301 (A0A484MWX3), CCAM_LOCUS35506 (A0A484MY53), CCAM_LOCUS35272 (A0A484MZ85), CCAM_LOCUS35936 (A0A484MZE8), CCAM_LOCUS39724 (A0A484NCF5), CCAM_LOCUS41507 (A0A484NE96), CCAM_LOCUS41508 (A0A484NEQ1), CCAM_LOCUS41533 (A0A484NGZ6), CCAM_LOCUS42587 (A0A484NH73), CCAM_LOCUS41532 (A0A484NH91), CCAM_LOCUS42938 (A0A484NJ72), CCAM_LOCUS44201 (A0A484NMB0), CCAM_LOCUS42940 (A0A484NMX2), CCAM_LOCUS44299 (A0A484NN34), CCAM_LOCUS44655 (A0A484NP22), CCAM_LOCUS44324 (A0A484NQ77)
